FOXO3
Organism: Homo sapiens
Evidence: text mining, prediction, high-throughput screens or automatic expansion of pathway diagrams; not curated as such by hand
Identifier: O43524
Protein name: Forkhead box protein O3

Text-mined or predicted regulation:
IL7 (Interleukin-7) acts on FOXO3 [REACH, Sparser; PMID 17190839, 22363451]
INS (Insulin) acts on FOXO3 [REACH, Sparser; PMID 12114024, 28675664]
PTEN (Phosphatidylinositol 3,4,5-trisphosphate 3-phosphatase and dual-specificity protein phosphatase PTEN) acts on FOXO3 [REACH, Sparser; PMID 19424579, 34247447]
AFAP1L2 (Actin filament-associated protein 1-like 2) acts on FOXO3 [REACH; PMID 22928011]
AGRP (Agouti-related protein) acts on FOXO3 [REACH; PMID 32379706]
AGT (Angiotensinogen) acts on FOXO3 [REACH; PMID 33614226]
ALDH2 (Aldehyde dehydrogenase, mitochondrial) acts on FOXO3 [REACH; PMID 21664374]
BDNF (Neurotrophic factor BDNF precursor form) acts on FOXO3 [Sparser; PMID 15207915]
CD28 (T-cell-specific surface glycoprotein CD28) acts on FOXO3 [REACH; PMID 19269851]
CDK5 (Cyclin-dependent kinase 5) acts on FOXO3 [REACH, Sparser; PMID 29433734]
CDKN1B (Cyclin-dependent kinase inhibitor 1B) acts on FOXO3 [REACH; PMID 16697662]
DDIT3 (DNA damage-inducible transcript 3 protein) acts on FOXO3 [REACH; PMID 22761832]
DDIT3 (DDIT3 upstream open reading frame protein) acts on FOXO3 [REACH; PMID 22761832]
EGF (Pro-epidermal growth factor) acts on FOXO3 [RLIMS-P, Sparser; PMID 21639915]
FST (Follistatin) acts on FOXO3 [REACH; PMID 20110348]
GHRL (Appetite-regulating hormone) acts on FOXO3 [REACH; PMID 27574503]
HADHB (Trifunctional enzyme subunit beta, mitochondrial) acts on FOXO3 [REACH; PMID 25202904]
IGF1 (Insulin-like growth factor 1) acts on FOXO3 [REACH; PMID 28774889]
IL2 (Interleukin-2) acts on FOXO3 [REACH, Sparser; PMID 17190839]
INPP4B (Inositol polyphosphate 4-phosphatase type II) acts on FOXO3 [REACH; PMID 21224358]
KITLG (Kit ligand) acts on FOXO3 [REACH, Sparser; PMID 14734530]
LMTK3 (Serine/threonine-protein kinase LMTK3) acts on FOXO3 [REACH; PMID 28521392]
MAPK7 (Mitogen-activated protein kinase 7) acts on FOXO3 [REACH; PMID 24461365]
MTOR (Serine/threonine-protein kinase mTOR) acts on FOXO3 [RLIMS-P; PMID 28664915]
NFKB1 (Nuclear factor NF-kappa-B p105 subunit) acts on FOXO3 [REACH; PMID 24068327]
NR3C1 (Glucocorticoid receptor) acts on FOXO3 [REACH; PMID 22848740]
PGR (Progesterone receptor) acts on FOXO3 [REACH; PMID 22848740]
RICTOR (Rapamycin-insensitive companion of mTOR) acts on FOXO3 [REACH; PMID 27187382]
RPS6KA3 (Ribosomal protein S6 kinase alpha-3) acts on FOXO3 [NetworKIN; PMID 17570479]
RPS6KB1 (Ribosomal protein S6 kinase beta-1) acts on FOXO3 [REACH; PMID 29753766]
SMURF2 (E3 ubiquitin-protein ligase SMURF2) acts on FOXO3 [REACH; PMID 25191523]
SPHK1 (Sphingosine kinase 1) acts on FOXO3 [REACH; PMID 21625639]
TNF (Tumor necrosis factor) acts on FOXO3 [REACH; PMID 19636295]
URI1 (Unconventional prefoldin RPB5 interactor 1) acts on FOXO3 [REACH; PMID 34421352]
AR (Androgen receptor) regulates transcription of FOXO3 [HTRIdb, ReMap, DoRothEA confidence D; PMID 20610535]
MYC (Myc proto-oncogene protein) induces transcription of FOXO3 [ExTRI, ReMap, DoRothEA confidence D; PMID 21835778]
NFE2L2 (Nuclear factor erythroid 2-related factor 2) induces transcription of FOXO3 [GEREDB, ReMap, DoRothEA confidence D; PMID 16428448]
NR0B2 (Nuclear receptor subfamily 0 group B member 2) represses transcription of FOXO3 [GEREDB; PMID 17390079]
STAT1 (Signal transducer and activator of transcription 1-alpha/beta) induces transcription of FOXO3 [ExTRI, HOCOMOCO, JASPAR, PAZAR, ReMap, DoRothEA confidence B; PMID 17558024]
Transcription factors without a cited paper, each regulates transcription of FOXO3: ARID3A, ATF1, ATF3, ATF7, BACH1, BHLHE40, CEBPD, CEBPG, CREB3L1, CREM, CUX1, E2F6, E2F7, EGR1, ERG, FLI1, FOSL1, FOXK2, GABPA, GFI1B, HMBOX1, IKZF1, IRF1, KDM5B, KLF1, KLF3, KLF4, KLF5, MAX, MAZ, MEF2A, MEIS2, MNT, MYCN, MYNN, NANOG, NEUROD1, NFE2, NR2F2, NRF1, PBX2, PBX3, PGR, PKNOX1, POU5F1, PRDM14, RELB, REST, RXRA, SMAD1, SMAD4, SOX13, SOX6, SOX9, SP1, SP4, TBP, TCF7, TCF7L2, TFDP1, USF1, USF2, YY1, ZBED1, ZBTB33, ZEB2, ZHX1, ZHX2, ZNF175, ZNF274, ZNF318, ZNF639, ZNF644, ZNF750 [ReMap, DoRothEA confidence D]; BACH2, ELF1, HBP1, KLF9, MXI1 [ARACNe-GTEx, ReMap, DoRothEA confidence C]; BATF, TAL1 [ENCODE-proximal]; BCL6 [ARACNe-GTEx, HOCOMOCO, JASPAR, ReMap, DoRothEA confidence B]; CEBPA, E2F4, GATA3, MITF, RUNX1, VDR [PAZAR, ReMap, DoRothEA confidence B]; CEBPB, FOXP2, TEAD4 [JASPAR, ReMap, DoRothEA confidence C]; CTCF, ESR1, ETS1, FOXP1, HNF4A, SPI1, TFAP2C [PAZAR, DoRothEA confidence D]; FOXA1 [JASPAR, PAZAR, DoRothEA confidence C]; GATA1, JUND [ENCODE-proximal, ReMap, DoRothEA confidence D]
Phosphorylation at Ser7 by FOXO3 [REACH; PMID 30690320]; RPS6KB1 [REACH; PMID 29753766]
Phosphorylation at Thr32 by FOXO3 [REACH; PMID 21777391, 22988968, 28498799, 29017179]; INS [REACH, Sparser; PMID 12114024, 28675664]; IL7 [REACH, Sparser; PMID 17190839, 22363451]; ALDH2 [REACH; PMID 21664374]; GHRL [REACH; PMID 27574503]; CDKN1B [REACH; PMID 16697662]; PTEN [REACH; PMID 34247447]; DDIT3 [REACH; PMID 22761832]; DDIT3 [REACH; PMID 22761832]; PGR [REACH; PMID 22848740]; NR3C1 [REACH; PMID 22848740]; IL2 [REACH, Sparser; PMID 17190839]; AFAP1L2 [REACH; PMID 22928011]; TNF [REACH; PMID 19636295]; MTOR [RLIMS-P; PMID 28664915]; EGF [RLIMS-P, Sparser; PMID 21639915]; BDNF [Sparser; PMID 15207915]
Phosphorylation at Ser43 by CDK5 [REACH, Sparser; PMID 29433734]
Phosphorylation at Ser173 by CDK5 [REACH, Sparser; PMID 29433734]
Phosphorylation at Ser209 by FOXO3 [REACH; PMID 30690320]; MST1 [NCI-PID; PMID 16751106]
Phosphorylation at Ser253 by FOXO3 [REACH; PMID 10102273, 21777391, 29017179]; DYRK1A [REACH; PMID 27796319, 33316942]; PTEN [REACH, Sparser; PMID 19424579, 34247447]; PRKAA2 [REACH; PMID 34421352]; MAPK7 [REACH; PMID 24461365]; NFKB1 [REACH; PMID 24068327]; GHRL [REACH; PMID 27574503]; SPHK1 [REACH; PMID 21625639]; SMURF2 [REACH; PMID 25191523]; INS [REACH; PMID 28675664]; KITLG [REACH, Sparser; PMID 14734530]; IGF1 [REACH; PMID 28774889]; INPP4B [REACH; PMID 21224358]; FST [REACH; PMID 20110348]; RPS6KB1 [REACH; PMID 29753766]; CDKN1B [REACH; PMID 16697662]; AGT [REACH; PMID 33614226]; URI1 [REACH; PMID 34421352]; RPS6KA3 [KEA; PMID 17570479]
Phosphorylation at Ser257 by SGK1 [REACH; PMID 32728395]
Phosphorylation at Ser280 by IKBKB [PhosphoNetworks]
Phosphorylation at Ser294 by IKBKB [Sparser; PMID 21443462]; MAPK8 [Sparser; PMID 32792864]; FOXO3 [REACH; PMID 29309929]; HADHB [REACH; PMID 25202904]; CDK5 [REACH, Sparser; PMID 29433734]; MAPK7 [REACH; PMID 24461365]
Phosphorylation at Ser315 by FOXO3 [REACH; PMID 24558442]; MAPK7 [REACH; PMID 24461365]; CD28 [REACH; PMID 19269851]; RICTOR [REACH; PMID 27187382]; RPS6KA3 [KEA; PMID 17570479]
Phosphorylation at Ser318 by NFKB1 [REACH; PMID 24068327]; GHRL [REACH; PMID 27574503]; AGRP [REACH; PMID 32379706]; LMTK3 [REACH; PMID 28521392]; TP53 [RLIMS-P; PMID 24864229]
Phosphorylation at Ser321 by NFKB1 [REACH; PMID 24068327]; LMTK3 [REACH; PMID 28521392]
Phosphorylation at Ser325 by CDK5 [REACH, Sparser; PMID 29433734]
Phosphorylation at Ser344 by FOXO3 [REACH; PMID 29309929]
Phosphorylation at Ser413 by ALDH2 [REACH; PMID 21664374]
Phosphorylation at Ser574 by FOXO3 [REACH; PMID 30690320]